Cell cycle > organelle machineries > DNA replication > single-stranded DNA (ssDNA) maintenance
Chondrus crispus, MapMan bin assignment (Mercator4 X4, Ensembl Plants 39)

Identifier: 13.5.1.5
Parent bin: Cell cycle > organelle machineries > DNA replication
Child terms with annotated genes: Cell cycle > organelle machineries > DNA replication > single-stranded DNA (ssDNA) maintenance > SSB-type ssDNA-binding protein (1)

Cell cycle > organelle machineries > DNA replication > single-stranded DNA (ssDNA) maintenance > SSB-type ssDNA-binding protein (1):
CHC_T00003867001
